L-phenylalanine biosynthesis II

Organism: Oryza sativa japonica
Source: OryzaCyc PMN 17 (computationally predicted pathway/genome database)

Reaction steps:
1. chorismate <=> prephenate (EC 5.4.99.5; CHORISMATEMUT-RXN)
   enzyme: chorismate mutase, encoded by Os08g0441600, Os12g0578200, Os01g0764400, Os02g0180500
2. prephenate + L-aspartate <=> L-arogenate + oxaloacetate (EC 2.6.1.78; PREPHENATE-ASP-TRANSAMINE-RXN)
   enzyme: aspartate--prephenate aminotransferase, encoded by Os01g0871300
3. prephenate + L-glutamate <=> L-arogenate + 2-oxoglutarate (EC 2.6.1.79; PREPHENATE-TRANSAMINE-RXN)
   enzyme: glutamate--prephenate aminotransferase, encoded by Os01g0871300
   follows step 1
4. H+ + L-arogenate => CO2 + H2O + L-phenylalanine (EC 4.2.1.91; CARBOXYCYCLOHEXADIENYL-DEHYDRATASE-RXN)
   enzyme: arogenate dehydratase, encoded by Os08g0411000, Os01g0528300
   follows step 2

Genes (7): Os08g0441600, Os12g0578200, Os01g0764400, Os02g0180500, Os01g0871300, Os08g0411000, Os01g0528300

Identifier: PWY-3462
Pathway class: L-phenylalanine Biosynthesis
Part of: superpathway of L-phenylalanine and L-tyrosine biosynthesis
Linked pathways: chorismate -> chorismate biosynthesis I; L-phenylalanine -> phenylpropanoid biosynthesis, initial reactions
References: PMID 3124763, 3463961, 3985619, 22554242, 20035037

Summary:
Supporting evidence for this pathway in Oryza sativa Japonica Group: This pathway is on the list of Common Viridiplantae Pathways (CVP) generated for the COMET project, which includes pathways that are thought to be present in all or most Viridiplantae species including algae. All UPP pathways are automatically imported into databases regardless of Pathologic predictions. Summary from MetaCyc: Phenylalanine is one of the three proteinogenic aromatic amino acids that are produced only in plants and microorganisms. It is a central metabolite, and plants direct up to 30% of the carbon flux from photosynthesis towards its biosynthesis [PMID 22554242]. Moreover, L-phenylalanine is precursor of a plethora of secondary metabolites involved in plant defense (e.g. flavonoids [PMID 11743081, 22404468]), signaling and protection (e.g. isoflavonoids [PMID 12644640, 20921162]), reproduction (e.g. phenylpropanoids and volatiles [PMID 20035037]) and general plant fitness (e.g. vitamin E, plastoquinone, and suberin). The biosynthesis of L-phenylalanine has been known to comprise two major pathways, a plant pathway via L-arogenate, which has been claimed to occur exclusively in plastids (L-phenylalanine biosynthesis II) and the microbial pathway via 3-phenyl-2-oxopropanoate (L-phenylalanine biosynthesis I). The phenylpyruvate route has been confirmed in many microorganisms, including Escherichia coli and yeast, and the two routes have been reported co-exist in many microorganisms. However, compelling evidence suggests that many plants employ only the arogenate route [PMID 3985619, 3463961]. So far the evidence for the phenylpyruvate route in plants is lacking, as EC 4.2.1.51, has never been detected in any plant (for a conflicting view, see L-phenylalanine biosynthesis III (cytosolic, plants)). L-arogenate is the branch-point and the immediate precursor for the synthesis of both L-tyrosine and L-phenylalanine. EC 4.2.1.91, is the key enzyme channeling L-arogenate towards L-phenylalanine synthesis [PMID 3124763]. Its activity is strongly feedback inhibited by the latter.
